One subsystem of EMBL GEMs Bermanella marisrubri RED65, a genome-scale metabolic model of Bermanella marisrubri RED65: 125 reactions and 37 genes.
The model file names no subsystems; reactions are grouped by the subsystem or pathway that their identifiers have in BiGG, VMH, KEGG or MetaCyc, so a group may be only a fragment of its pathway.

- 1,2-Diacyl-sn-glycerol (dihexadec-9-enoyl, n-C16:1) [periplasm] → 1,2-Diacyl-sn-glycerol (dihexadec-9-enoyl, n-C16:1) [cytosol]. 1,2 diacylglycerol transport via flipping (periplasm to cytoplasm, n-C16:1), no gene assigned.
- 2-Acyl-sn-glycero-3-phosphoethanolamine (n-C12:0) [periplasm] → 2-Acyl-sn-glycero-3-phosphoethanolamine (n-C12:0) [cytosol]. 2-Acyl-sn-glycero-3-phosphoethanolamine (n-C12:0) transporter via facilitated diffusion (periplasm), no gene assigned.
- 2-Acyl-sn-glycero-3-phosphoethanolamine (n-C14:0) [periplasm] → 2-Acyl-sn-glycero-3-phosphoethanolamine (n-C14:0) [cytosol]. 2-Acyl-sn-glycero-3-phosphoethanolamine (n-C14:0) transporter via facilitated diffusion (periplasm), no gene assigned.
- 2-Acyl-sn-glycero-3-phosphoethanolamine (n-C14:1) [periplasm] → 2-Acyl-sn-glycero-3-phosphoethanolamine (n-C14:1) [cytosol]. 2-Acyl-sn-glycero-3-phosphoethanolamine (n-C14:1) transporter via facilitated diffusion (periplasm), no gene assigned.
- 2-Acyl-sn-glycero-3-phosphoethanolamine (n-C16:0) [periplasm] → 2-Acyl-sn-glycero-3-phosphoethanolamine (n-C16:0) [cytosol]. 2-Acyl-sn-glycero-3-phosphoethanolamine (n-C16:0) transporter via facilitated diffusion (periplasm), no gene assigned.
- 2-Acyl-sn-glycero-3-phosphoethanolamine (n-C16:1) [periplasm] → 2-Acyl-sn-glycero-3-phosphoethanolamine (n-C16:1) [cytosol]. 2-Acyl-sn-glycero-3-phosphoethanolamine (n-C16:1) transporter via facilitated diffusion (periplasm), no gene assigned.
- 2-Acyl-sn-glycero-3-phosphoethanolamine (n-C18:0) [periplasm] → 2-Acyl-sn-glycero-3-phosphoethanolamine (n-C18:0) [cytosol]. 2-Acyl-sn-glycero-3-phosphoethanolamine (n-C18:0) transporter via facilitated diffusion (periplasm), no gene assigned.
- 2-Acyl-sn-glycero-3-phosphoethanolamine (n-C18:1) [periplasm] → 2-Acyl-sn-glycero-3-phosphoethanolamine (n-C18:1) [cytosol]. 2-Acyl-sn-glycero-3-phosphoethanolamine (n-C18:1) transporter via facilitated diffusion (periplasm), no gene assigned.
- 2-Acyl-sn-glycero-3-phosphoglycerol (n-C12:0) [periplasm] → 2-Acyl-sn-glycero-3-phosphoglycerol (n-C12:0) [cytosol]. 2-Acyl-sn-glycero-3-phosphoglycerol (n-C12:0) transporter via facilitated diffusion (periplasm), no gene assigned.
- 2-Acyl-sn-glycero-3-phosphoglycerol (n-C14:0) [periplasm] → 2-Acyl-sn-glycero-3-phosphoglycerol (n-C14:0) [cytosol]. 2-Acyl-sn-glycero-3-phosphoglycerol (n-C14:0) transporter via facilitated diffusion (periplasm), no gene assigned.
- 2-Acyl-sn-glycero-3-phosphoglycerol (n-C14:1) [periplasm] → 2-Acyl-sn-glycero-3-phosphoglycerol (n-C14:1) [cytosol]. 2-Acyl-sn-glycero-3-phosphoglycerol (n-C14:1) transporter via facilitated diffusion (periplasm), no gene assigned.
- 2-Acyl-sn-glycero-3-phosphoglycerol (n-C16:0) [periplasm] → 2-Acyl-sn-glycero-3-phosphoglycerol (n-C16:0) [cytosol]. 2-Acyl-sn-glycero-3-phosphoglycerol (n-C16:0) transporter via facilitated diffusion (periplasm), no gene assigned.
- 2-Acyl-sn-glycero-3-phosphoglycerol (n-C16:1) [periplasm] → 2-Acyl-sn-glycero-3-phosphoglycerol (n-C16:1) [cytosol]. 2-Acyl-sn-glycero-3-phosphoglycerol (n-C16:1) transporter via facilitated diffusion (periplasm), no gene assigned.
- 2-Acyl-sn-glycero-3-phosphoglycerol (n-C18:0) [periplasm] → 2-Acyl-sn-glycero-3-phosphoglycerol (n-C18:0) [cytosol]. 2-Acyl-sn-glycero-3-phosphoglycerol (n-C18:0) transporter via facilitated diffusion (periplasm), no gene assigned.
- 2-Acyl-sn-glycero-3-phosphoglycerol (n-C18:1) [periplasm] → 2-Acyl-sn-glycero-3-phosphoglycerol (n-C18:1) [cytosol]. 2-Acyl-sn-glycero-3-phosphoglycerol (n-C18:1) transporter via facilitated diffusion (periplasm), no gene assigned.
- H+ [periplasm] + 3,4-Dihydroxybenzoate [periplasm] ⇌ H+ [cytosol] + 3,4-Dihydroxybenzoate [cytosol]. 3,4DHBZ1t LPAREN pp RPAREN, no gene assigned.
- Phosphate [cytosol] + 3-Phospho-D-glycerate [periplasm] → 3-Phospho-D-glycerate [cytosol] + Phosphate [periplasm]. 3 Phospho D glycerate phosphate antiporter periplasm, no gene assigned.
- H+ [periplasm] + 4-Hydroxyphenylacetate [periplasm] → H+ [cytosol] + 4-Hydroxyphenylacetate [cytosol]. 4 hydroxyphenylacetate transport in via proton symport periplasm, no gene assigned.
- H+ [periplasm] + 4-Hydroxy-L-threonine [periplasm] ⇌ 4-Hydroxy-L-threonine [cytosol] + H+ [cytosol]. 4-hydroxy-L-threonine transport, no gene assigned.
- Acetate [periplasm] + H+ [periplasm] ⇌ Acetate [cytosol] + H+ [cytosol]. Acetate reversible transport via proton symport (periplasm), encoded by WP_007018658.1.
- Acetate [periplasm] + Sodium [periplasm] ⇌ Acetate [cytosol] + Sodium [cytosol]. Na+/Acetate symport (periplasm), encoded by WP_007018658.1.
- Adenine [periplasm] + H+ [periplasm] ⇌ Adenine [cytosol] + H+ [cytosol]. Adenine transport via proton symport (reversible) (periplasm), encoded by WP_007018582.1.
- ATP [cytosol] + H2O [cytosol] + D-Alanyl-D-alanine [periplasm] → ADP [cytosol] + D-Alanyl-D-alanine [cytosol] + H+ [cytosol] + Phosphate [cytosol]. D-alanyl-D-alanine (DalaDala) transport via ABC system (periplasm), no gene assigned.
- Arsenite [cytosol] + Sodium [periplasm] → Sodium [cytosol] + Arsenite [periplasm]. Arsenite transporter via sodium antiport (periplasm), encoded by WP_007018917.1.
- L-Aspartate [periplasm] + H+ [periplasm] → L-Aspartate [cytosol] + H+ [cytosol]. L-aspartate transport in via proton symport (periplasm), encoded by WP_007018134.1.
- H+ [periplasm] + Butanol [periplasm] ⇌ H+ [cytosol] + Butanol [cytosol]. Butanol transport via proton symport (periplasm), no gene assigned.
- Butyrate (n-C4:0) [periplasm] + H+ [periplasm] ⇌ Butyrate (n-C4:0) [cytosol] + H+ [cytosol]. Butyrate transport via proton symport, reversible (periplasm), encoded by WP_007018658.1.
- Butyrate (n-C4:0) [periplasm] + Sodium [periplasm] → Butyrate (n-C4:0) [cytosol] + Sodium [cytosol]. Butyrate transport via sodium symport (periplasm), encoded by WP_007018658.1.
- ATP [cytosol] + H2O [cytosol] + Cys-Gly [periplasm] → ADP [cytosol] + Cys-Gly [cytosol] + H+ [cytosol] + Phosphate [cytosol]. L-Cysteinylglycine (Cys-Gly) transport via ABC system (periplasm), no gene assigned.
- CO2 [periplasm] ⇌ CO2 [cytosol]. CO2 transporter via diffusion (periplasm), spontaneous (no gene).
- ATP [cytosol] + H2O [cytosol] + L-Carnitine [periplasm] → ADP [cytosol] + L-Carnitine [cytosol] + H+ [cytosol] + Phosphate [cytosol]. L-carnitine transport via ABC system (periplasm), encoded by WP_007018349.1 and WP_007018350.1 and WP_007018351.1.
- L-Carnitine [periplasm] + H+ [periplasm] ⇌ L-Carnitine [cytosol] + H+ [cytosol]. L-carnitine outward transport (H+ antiport), no gene assigned.
- ATP [cytosol] + H2O [cytosol] + D-Carnitine [periplasm] → ADP [cytosol] + D-Carnitine [cytosol] + H+ [cytosol] + Phosphate [cytosol]. D-carnitine transport via ABC system (periplasm), encoded by WP_007018349.1 and WP_007018350.1 and WP_007018351.1.
- D-Carnitine [periplasm] + H+ [periplasm] ⇌ D-Carnitine [cytosol] + H+ [cytosol]. D-carnitine outward transport (H+ antiport), no gene assigned.
- ATP [cytosol] + H2O [cytosol] + Crotonobetaine [periplasm] → ADP [cytosol] + Crotonobetaine [cytosol] + H+ [cytosol] + Phosphate [cytosol]. Crotonobetaine transport via ABC system (periplasm), encoded by WP_007018349.1 and WP_007018350.1 and WP_007018351.1.
- Crotonobetaine [periplasm] + H+ [periplasm] ⇌ Crotonobetaine [cytosol] + H+ [cytosol]. Cronobetaine outward transport (H+ antiport), no gene assigned.
- D-Alanine [periplasm] + H+ [periplasm] → D-Alanine [cytosol] + H+ [cytosol]. D-alanine transport in via proton symport (periplasm), no gene assigned.
- H+ [periplasm] + Deoxyribose [periplasm] ⇌ H+ [cytosol] + Deoxyribose [cytosol]. Deoxy D ribose transport via proton symport periplasm, no gene assigned.
- Ethanol [periplasm] ⇌ Ethanol [cytosol]. Ethanol reversible transport via diffusion (periplasm), spontaneous (no gene).
- GTP [cytosol] + H2O [cytosol] + Fe2+ [periplasm] → Fe2+ [cytosol] + GDP [cytosol] + H+ [cytosol] + Phosphate [cytosol]. Iron (II) transport via ABC system (GTP) (periplasm), encoded by WP_007018341.1.
- GTP [cytosol] + H2O [cytosol] + Fe3+ [periplasm] → Fe3+ [cytosol] + GDP [cytosol] + H+ [cytosol] + Phosphate [cytosol]. Iron (III) transport via ABC system (GTP) (periplasm), encoded by WP_007018341.1.
- Formamide [cytosol] ⇌ Formamide [periplasm]. Formamide transport, no gene assigned.
- ATP [cytosol] + H2O [cytosol] + Sn-Glycero-3-phosphoethanolamine [periplasm] → ADP [cytosol] + Sn-Glycero-3-phosphoethanolamine [cytosol] + H+ [cytosol] + Phosphate [cytosol]. Sn-glycerol-3-phosphoethanolamine transport via ABC system (periplasm), no gene assigned.
- ATP [cytosol] + H2O [cytosol] + Glycerophosphoglycerol [periplasm] → ADP [cytosol] + Glycerophosphoglycerol [cytosol] + H+ [cytosol] + Phosphate [cytosol]. Sn-glycerol-3-phosphoglycerol transport via ABC system (periplasm), no gene assigned.
- D-Glucuronate [periplasm] + H+ [periplasm] ⇌ D-Glucuronate [cytosol] + H+ [cytosol]. D-glucuronate transport via proton symport, reversible (periplasm), no gene assigned.
- L-Glutamate [periplasm] + H+ [periplasm] ⇌ L-Glutamate [cytosol] + H+ [cytosol]. L-glutamate transport via proton symport, reversible (periplasm), encoded by WP_007018134.1.
- ATP [cytosol] + H2O [cytosol] + Glycine betaine [periplasm] → ADP [cytosol] + Glycine betaine [cytosol] + H+ [cytosol] + Phosphate [cytosol]. Glycine betaine transport via ABC system (periplasm), encoded by WP_007016998.1 and WP_040297585.1 and WP_083771879.1.
- ATP [cytosol] + H2O [cytosol] + Glycerol 3-phosphate [periplasm] → ADP [cytosol] + Glycerol 3-phosphate [cytosol] + H+ [cytosol] + Phosphate [cytosol]. Sn-Glycerol 3-phosphate transport via ABC system (periplasm) (EC 3.6.3.20), no gene assigned.
- Phosphate [cytosol] + Glycerol 3-phosphate [periplasm] → Glycerol 3-phosphate [cytosol] + Phosphate [periplasm]. Glycerol-3-phosphate : phosphate antiporter (periplasm), no gene assigned.
- Glycerol [cytosol] ⇌ Glycerol [periplasm]. Glycerol transport via channel (periplasm), spontaneous (no gene).
- ATP [cytosol] + Reduced glutathione [cytosol] + H2O [cytosol] → ADP [cytosol] + H+ [cytosol] + Phosphate [cytosol] + Reduced glutathione [periplasm]. Glutathione export via ABC system (cytoplasm to periplasm), encoded by WP_007016599.1 and WP_083771861.1.
- Guanine [periplasm] ⇌ Guanine [cytosol]. Guanine transport via diffusion (periplasm), no gene assigned.
- H2O [periplasm] ⇌ H2O [cytosol]. H2O transport via diffusion (periplasm), spontaneous (no gene).
- H2 [periplasm] ⇌ H2 [cytosol]. Hydrogen transport diffusion (periplasm), spontaneous (no gene).
- H+ [periplasm] + Hexanoate (n-C6:0) [periplasm] ⇌ H+ [cytosol] + Hexanoate (n-C6:0) [cytosol]. Hexanoate transport via proton symport, reversible (periplasm), no gene assigned.
- Hypoxanthine [periplasm] ⇌ Hypoxanthine [cytosol]. Hypoxanthine transport (periplasm), no gene assigned.
- H+ [periplasm] + Isocitrate [periplasm] ⇌ H+ [cytosol] + Isocitrate [cytosol]. ICITt kt, no gene assigned.
- H+ [periplasm] + L-Isoleucine [periplasm] ⇌ H+ [cytosol] + L-Isoleucine [cytosol]. L-isoleucine reversible transport via proton symport (periplasm), no gene assigned.
- Myo-Inositol [periplasm] + Sodium [periplasm] → Myo-Inositol [cytosol] + Sodium [cytosol]. Na+/myo-inositol symporter (periplasm), encoded by WP_007017407.1.
- ATP [cytosol] + H2O [cytosol] + KDO(2)-lipid IV(A) [cytosol] → ADP [cytosol] + H+ [cytosol] + Phosphate [cytosol] + KDO(2)-lipid IV(A) [periplasm]. KDO(2)-lipid IV A transport via ABC system (periplasm), encoded by WP_007017237.1.
- L-Lysine [cytosol] + H+ [periplasm] → H+ [cytosol] + L-Lysine [periplasm]. L-lysine transport out via proton antiport (cytoplasm to periplasm), encoded by WP_007017352.1 or WP_040297426.1.
- Methanol [periplasm] ⇌ Methanol [cytosol]. Methanol reversible transport via diffusion (periplasm), spontaneous (no gene).
- Potassium [cytosol] + Ammonium [periplasm] → Ammonium [cytosol] + Potassium [periplasm]. Ammonium transport out via K+ antiport (periplasm), encoded by WP_007017162.1.
- Formate [cytosol] + Oxalate [periplasm] ⇌ Oxalate [cytosol] + Formate [periplasm]. Oxalate:Formate antiporter (periplasm), no gene assigned.
- ATP [cytosol] + H2O [cytosol] + 1,2-didodecanoyl-sn-glycerol 3-phosphate [cytosol] → ADP [cytosol] + H+ [cytosol] + Phosphate [cytosol] + 1,2-didodecanoyl-sn-glycerol 3-phosphate [periplasm]. Phosphatidate transport via ABC system (n-C12:0, periplasm), encoded by WP_007017237.1.
- ATP [cytosol] + H2O [cytosol] + 1,2-ditetradecanoyl-sn-glycerol 3-phosphate [cytosol] → ADP [cytosol] + H+ [cytosol] + Phosphate [cytosol] + 1,2-ditetradecanoyl-sn-glycerol 3-phosphate [periplasm]. Phosphatidate transport via ABC system (n-C14:0, periplasm), encoded by WP_007017237.1.
- ATP [cytosol] + H2O [cytosol] + 1,2-ditetradec-7-enoyl-sn-glycerol 3-phosphate [cytosol] → ADP [cytosol] + H+ [cytosol] + Phosphate [cytosol] + 1,2-ditetradec-7-enoyl-sn-glycerol 3-phosphate [periplasm]. Phosphatidate transport via ABC system (n-C14:1, periplasm), encoded by WP_007017237.1.
- ATP [cytosol] + H2O [cytosol] + 1,2-dihexadecanoyl-sn-glycerol 3-phosphate [cytosol] → ADP [cytosol] + H+ [cytosol] + Phosphate [cytosol] + 1,2-dihexadecanoyl-sn-glycerol 3-phosphate [periplasm]. Phosphatidate transport via ABC system (n-C16:0, periplasm), encoded by WP_007017237.1.
- ATP [cytosol] + H2O [cytosol] + 1,2-dihexadec-9-enoyl-sn-glycerol 3-phosphate [cytosol] → ADP [cytosol] + H+ [cytosol] + Phosphate [cytosol] + 1,2-dihexadec-9-enoyl-sn-glycerol 3-phosphate [periplasm]. Phosphatidate transport via ABC system (n-C16:1, periplasm), encoded by WP_007017237.1.
- ATP [cytosol] + H2O [cytosol] + 1,2-dioctadecanoyl-sn-glycerol 3-phosphate [cytosol] → ADP [cytosol] + H+ [cytosol] + Phosphate [cytosol] + 1,2-dioctadecanoyl-sn-glycerol 3-phosphate [periplasm]. Phosphatidate transport via ABC system (n-C18:0, periplasm), encoded by WP_007017237.1.
- ATP [cytosol] + H2O [cytosol] + 1,2-dioctadec-11-enoyl-sn-glycerol 3-phosphate [cytosol] → ADP [cytosol] + H+ [cytosol] + Phosphate [cytosol] + 1,2-dioctadec-11-enoyl-sn-glycerol 3-phosphate [periplasm]. Phosphatidate transport via ABC system (n-C18:1, periplasm), encoded by WP_007017237.1.
- ATP [cytosol] + H2O [cytosol] + Phosphatidylethanolamine (didodecanoyl, n-C12:0) [cytosol] → ADP [cytosol] + H+ [cytosol] + Phosphate [cytosol] + Phosphatidylethanolamine (didodecanoyl, n-C12:0) [periplasm]. Phosphatidylethanolamine transport via ABC system (n-C12:0, periplasm), encoded by WP_007017237.1 or WP_007017699.1.
- ATP [cytosol] + H2O [cytosol] + Phosphatidylethanolamine (ditetradecanoyl, n-C14:0) [cytosol] → ADP [cytosol] + H+ [cytosol] + Phosphate [cytosol] + Phosphatidylethanolamine (ditetradecanoyl, n-C14:0) [periplasm]. Phosphatidylethanolamine transport via ABC system (n-C14:0, periplasm), encoded by WP_007017237.1.
- ATP [cytosol] + H2O [cytosol] + Phosphatidylethanolamine (ditetradec-7-enoyl, n-C14:1) [cytosol] → ADP [cytosol] + H+ [cytosol] + Phosphate [cytosol] + Phosphatidylethanolamine (ditetradec-7-enoyl, n-C14:1) [periplasm]. Phosphatidylethanolamine transport via ABC system (n-C14:1, periplasm), encoded by WP_007017237.1.
- ATP [cytosol] + H2O [cytosol] + Phosphatidylethanolamine (dihexadecanoyl, n-C16:0) [cytosol] → ADP [cytosol] + H+ [cytosol] + Phosphate [cytosol] + Phosphatidylethanolamine (dihexadecanoyl, n-C16:0) [periplasm]. Phosphatidylethanolamine transport via ABC system (n-C16:0, periplasm), encoded by WP_007017237.1 or WP_007017699.1.
- ATP [cytosol] + H2O [cytosol] + Phosphatidylethanolamine (dihexadec-9enoyl, n-C16:1) [cytosol] → ADP [cytosol] + H+ [cytosol] + Phosphate [cytosol] + Phosphatidylethanolamine (dihexadec-9enoyl, n-C16:1) [periplasm]. Phosphatidylethanolamine transport via ABC system (n-C16:1, periplasm), encoded by WP_007017237.1 or WP_007017699.1.
- ATP [cytosol] + H2O [cytosol] + Phosphatidylethanolamine (dioctadecanoyl, n-C18:0) [cytosol] → ADP [cytosol] + H+ [cytosol] + Phosphate [cytosol] + Phosphatidylethanolamine (dioctadecanoyl, n-C18:0) [periplasm]. Phosphatidylethanolamine transport via ABC system (n-C18:0, periplasm), encoded by WP_007017237.1 or WP_007017699.1.
- ATP [cytosol] + H2O [cytosol] + Phosphatidylethanolamine (dioctadec-11-enoyl, n-C18:1) [cytosol] → ADP [cytosol] + H+ [cytosol] + Phosphate [cytosol] + Phosphatidylethanolamine (dioctadec-11-enoyl, n-C18:1) [periplasm]. Phosphatidylethanolamine transport via ABC system (n-C18:1, periplasm), encoded by WP_007017237.1 or WP_007017699.1.
- ATP [cytosol] + H2O [cytosol] + Phosphatidylglycerol (didodecanoyl, n-C12:0) [cytosol] → ADP [cytosol] + H+ [cytosol] + Phosphate [cytosol] + Phosphatidylglycerol (didodecanoyl, n-C12:0) [periplasm]. Phosphatidylglycerol transport via ABC system (n-C12:0, periplasm), encoded by WP_007017237.1.
- ATP [cytosol] + H2O [cytosol] + Phosphatidylglycerol (ditetradecanoyl, n-C14:0) [cytosol] → ADP [cytosol] + H+ [cytosol] + Phosphate [cytosol] + Phosphatidylglycerol (ditetradecanoyl, n-C14:0) [periplasm]. Phosphatidylglycerol transport via ABC system (n-C14:0, periplasm), encoded by WP_007017237.1.
- ATP [cytosol] + H2O [cytosol] + Phosphatidylglycerol (ditetradec-7-enoyl, n-C14:1) [cytosol] → ADP [cytosol] + H+ [cytosol] + Phosphate [cytosol] + Phosphatidylglycerol (ditetradec-7-enoyl, n-C14:1) [periplasm]. Phosphatidylglycerol transport via ABC system (n-C14:1, periplasm), encoded by WP_007017237.1.
- ATP [cytosol] + H2O [cytosol] + Phosphatidylglycerol (dihexadecanoyl, n-C16:0) [cytosol] → ADP [cytosol] + H+ [cytosol] + Phosphate [cytosol] + Phosphatidylglycerol (dihexadecanoyl, n-C16:0) [periplasm]. Phosphatidylglycerol transport via ABC system (n-C16:0, periplasm), encoded by WP_007017237.1.
- ATP [cytosol] + H2O [cytosol] + Phosphatidylglycerol (dihexadec-9-enoyl, n-C16:1) [cytosol] → ADP [cytosol] + H+ [cytosol] + Phosphate [cytosol] + Phosphatidylglycerol (dihexadec-9-enoyl, n-C16:1) [periplasm]. Phosphatidylglycerol transport via ABC system (n-C16:1, periplasm), encoded by WP_007017237.1.
- ATP [cytosol] + H2O [cytosol] + Phosphatidylglycerol (dioctadecanoyl, n-C18:0) [cytosol] → ADP [cytosol] + H+ [cytosol] + Phosphate [cytosol] + Phosphatidylglycerol (dioctadecanoyl, n-C18:0) [periplasm]. Phosphatidylglycerol transport via ABC system (n-C18:0, periplasm), encoded by WP_007017237.1.
- ATP [cytosol] + H2O [cytosol] + Phosphatidylglycerol (dioctadec-11-enoyl, n-C18:1) [cytosol] → ADP [cytosol] + H+ [cytosol] + Phosphate [cytosol] + Phosphatidylglycerol (dioctadec-11-enoyl, n-C18:1) [periplasm]. Phosphatidylglycerol transport via ABC system (n-C18:1, periplasm), encoded by WP_007017237.1.
- ATP [cytosol] + H2O [cytosol] + Phosphatidylglycerophosphate (didodecanoyl, n-C12:0) [cytosol] → ADP [cytosol] + H+ [cytosol] + Phosphate [cytosol] + Phosphatidylglycerophosphate (didodecanoyl, n-C12:0) [periplasm]. Phosphatidylglycerophosphate transport via ABC system (n-C12:0, periplasm), encoded by WP_007017237.1 or WP_007017699.1.
- ATP [cytosol] + H2O [cytosol] + Phosphatidylglycerophosphate (ditetradecanoyl, n-C14:0) [cytosol] → ADP [cytosol] + H+ [cytosol] + Phosphate [cytosol] + Phosphatidylglycerophosphate (ditetradecanoyl, n-C14:0) [periplasm]. Phosphatidylglycerophosphate transport via ABC system (n-C14:0, periplasm), encoded by WP_007017237.1.
- ATP [cytosol] + H2O [cytosol] + Phosphatidylglycerophosphate (ditetradec-7-enoyl, n-C14:1) [cytosol] → ADP [cytosol] + H+ [cytosol] + Phosphate [cytosol] + Phosphatidylglycerophosphate (ditetradec-7-enoyl, n-C14:1) [periplasm]. Phosphatidylglycerophosphate transport via ABC system (n-C14:1, periplasm), encoded by WP_007017237.1.
- ATP [cytosol] + H2O [cytosol] + Phosphatidylglycerophosphate (dihexadecanoyl, n-C16:0) [cytosol] → ADP [cytosol] + H+ [cytosol] + Phosphate [cytosol] + Phosphatidylglycerophosphate (dihexadecanoyl, n-C16:0) [periplasm]. Phosphatidylglycerophosphate transport via ABC system (n-C16:0, periplasm), encoded by WP_007017237.1 or WP_007017699.1.
- ATP [cytosol] + H2O [cytosol] + Phosphatidylglycerophosphate (dihexadec-9-enoyl, n-C16:1) [cytosol] → ADP [cytosol] + H+ [cytosol] + Phosphate [cytosol] + Phosphatidylglycerophosphate (dihexadec-9-enoyl, n-C16:1) [periplasm]. Phosphatidylglycerophosphate transport via ABC system (n-C16:1, periplasm), encoded by WP_007017237.1 or WP_007017699.1.
- ATP [cytosol] + H2O [cytosol] + Phosphatidylglycerophosphate (dioctadecanoyl, n-C18:0) [cytosol] → ADP [cytosol] + H+ [cytosol] + Phosphate [cytosol] + Phosphatidylglycerophosphate (dioctadecanoyl, n-C18:0) [periplasm]. Phosphatidylglycerophosphate transport via ABC system (n-C18:0, periplasm), encoded by WP_007017237.1 or WP_007017699.1.
- ATP [cytosol] + H2O [cytosol] + Phosphatidylglycerophosphate (dioctadec-11-enoyl, n-C18:1) [cytosol] → ADP [cytosol] + H+ [cytosol] + Phosphate [cytosol] + Phosphatidylglycerophosphate (dioctadec-11-enoyl, n-C18:1) [periplasm]. Phosphatidylglycerophosphate transport via ABC system (n-C18:1, periplasm), encoded by WP_007017237.1 or WP_007017699.1.
- H+ [periplasm] + Propionate (n-C3:0) [periplasm] → H+ [cytosol] + Propionate (n-C3:0) [cytosol]. H+/Propionate symporter (periplasm), encoded by WP_007018658.1.
- Sodium [periplasm] + Propionate (n-C3:0) [periplasm] → Sodium [cytosol] + Propionate (n-C3:0) [cytosol]. Na+/Propionate symporter (periplasm), encoded by WP_007017270.1 or WP_007018658.1.
- H+ [periplasm] + Phenylpropanoate [periplasm] ⇌ H+ [cytosol] + Phenylpropanoate [cytosol]. 3-phenylpropionate transport via proton symport, reversible (periplasm), encoded by WP_007017037.1.
- ATP [cytosol] + H2O [cytosol] + L-Proline [periplasm] → ADP [cytosol] + H+ [cytosol] + Phosphate [cytosol] + L-Proline [cytosol]. L-proline transport via ABC system (periplasm), encoded by (WP_007016998.1 and WP_040297585.1 and WP_083771879.1) or (WP_007018349.1 and WP_007018350.1 and WP_007018351.1).
- H+ [periplasm] + L-Proline [periplasm] ⇌ H+ [cytosol] + L-Proline [cytosol]. L-proline reversible transport via proton symport (periplasm), no gene assigned.
- ATP [cytosol] + H2O [cytosol] + L-Prolinylglycine [periplasm] → ADP [cytosol] + H+ [cytosol] + Phosphate [cytosol] + L-Prolinylglycine [cytosol]. L-Prolinylglycine (Pro-Gly) transport via ABC system (periplasm), no gene assigned.
- Sodium [periplasm] + L-Proline [periplasm] → Sodium [cytosol] + L-Proline [cytosol]. Na+/Proline-L symporter (periplasm), encoded by WP_007017270.1.
- ATP [cytosol] + H2O [cytosol] + Putrescine [periplasm] → ADP [cytosol] + H+ [cytosol] + Phosphate [cytosol] + Putrescine [cytosol]. Putrescine transport via ABC system (periplasm) (EC 3.6.3.31), encoded by WP_007017589.1 or (WP_007016826.1 and WP_007017329.1 and WP_007017330.1 and WP_040297638.1) or (WP_007017328.1 and WP_007017329.1 and WP_007017330.1 and WP_040297638.1) or (WP_007017328.1 and WP_007017330.1 and WP_007017589.1 and WP_040297638.1) or (WP_007017328.1 and WP_007017330.1 and WP_007018221.1 and WP_040297638.1).
- Ornithine [cytosol] + Putrescine [periplasm] ⇌ Putrescine [cytosol] + Ornithine [periplasm]. Putrescine/ornithine antiporter (periplasm), no gene assigned.
- Ornithine [cytosol] + L-Arginine [periplasm] ⇌ L-Arginine [cytosol] + Ornithine [periplasm]. Arginine/ornithine antiporter (periplasm), no gene assigned.
- L-Arginine [cytosol] + H+ [periplasm] → H+ [cytosol] + L-Arginine [periplasm]. L-arginine transport out via proton antiport (cytoplasm to periplasm), encoded by WP_040297426.1.
- H+ [periplasm] + Pyruvate [periplasm] ⇌ H+ [cytosol] + Pyruvate [cytosol]. Pyruvate reversible transport via proton symport (periplasm), encoded by WP_007018658.1.
- Sodium [periplasm] + Pyruvate [periplasm] → Sodium [cytosol] + Pyruvate [cytosol]. Pyruvate transport via sodium symport, encoded by WP_007018658.1.
- ATP [cytosol] + H2O [cytosol] + Salmochelin-S4 [cytosol] → ADP [cytosol] + H+ [cytosol] + Phosphate [cytosol] + Salmochelin-S4 [periplasm]. Salmochelin S4 transport via ABC system periplasm, no gene assigned.
- Spermidine [cytosol] + H+ [periplasm] → H+ [cytosol] + Spermidine [periplasm]. Spermidine transport out via proton antiport (periplasm), encoded by WP_007017238.1.
- ATP [cytosol] + H2O [cytosol] + Taurine [periplasm] → ADP [cytosol] + H+ [cytosol] + Phosphate [cytosol] + Taurine [cytosol]. Taurine transport via ABC system (periplasm) (EC 3.6.3.36), no gene assigned.
- Toluene [periplasm] ⇌ Toluene [cytosol]. Toluene transport via diffusion, no gene assigned.
- H+ [periplasm] + L-Valine [periplasm] ⇌ H+ [cytosol] + L-Valine [cytosol]. L-valine reversible transport via proton symport (periplasm), no gene assigned.
- L-Arabinose [periplasm] + H+ [periplasm] ⇌ L-Arabinose [cytosol] + H+ [cytosol]. L-arabinose transport via proton symport (periplasm), no gene assigned.
- L-Arabinose [cytosol] + H+ [periplasm] → H+ [cytosol] + L-Arabinose [periplasm]. L-arabinose transport via proton antiport (periplasm), encoded by WP_007019012.1.
- H+ [periplasm] + Arsenate [periplasm] ⇌ Arsenate [cytosol] + H+ [cytosol]. Arsenate reversible transport via symport (periplasm), no gene assigned.
- Arsenate [cytosol] + Sodium [periplasm] → Sodium [cytosol] + Arsenate [periplasm]. Arsenate transporter via sodium antiport (periplasm), encoded by WP_007018917.1.
- ATP [cytosol] + L-Cysteine [cytosol] + H2O [cytosol] → ADP [cytosol] + H+ [cytosol] + Phosphate [cytosol] + L-Cysteine [periplasm]. L-cysteine export via ABC system (cytoplasm to periplasm) (EC 3.6.3.21), encoded by WP_007016599.1 and WP_083771861.1.
- ATP [cytosol] + H2O [cytosol] + L-Cysteine [periplasm] → ADP [cytosol] + L-Cysteine [cytosol] + H+ [cytosol] + Phosphate [cytosol]. L-cysteine uptake via ABC system (periplasm) (EC 3.6.3.21), no gene assigned.
- L-Cysteine [cytosol] → L-Cysteine [periplasm]. L-cysteine export via facilitated transport, encoded by WP_007018331.1.
- H+ [periplasm] + D Arabinose [periplasm] → H+ [cytosol] + D Arabinose [cytosol]. D-arabinose transport via proton symport (periplasm), encoded by WP_007018313.1.
- H+ [periplasm] + D Arabinose [cytosol] → H+ [cytosol] + D Arabinose [periplasm]. D-arabinose transport via proton antiport (periplasm), encoded by WP_007019012.1.
- H+ [cytosol] + Indole [cytosol] → H+ [periplasm] + Indole [periplasm]. Indole transport via proton symport, irreversible (periplasm), encoded by WP_007016291.1 or WP_007018436.1 or (WP_007016291.1 and WP_007017806.1) or (WP_007017806.1 and WP_007019076.1) or (WP_007017806.1 and WP_007019076.1 and WP_083771924.1).
- H+ [periplasm] + Indole [periplasm] ⇌ H+ [cytosol] + Indole [cytosol]. Indole transport via proton symport, reversible (periplasm), no gene assigned.
- Lactose [cytosol] + H+ [periplasm] → H+ [cytosol] + Lactose [periplasm]. Lactose transport via proton aniport (periplasm), encoded by WP_007019012.1.
- H+ [periplasm] + Lactose [periplasm] ⇌ H+ [cytosol] + Lactose [cytosol]. Lactose transport via proton symport (periplasm), no gene assigned.
- H+ [periplasm] + Melibiose [periplasm] → H+ [cytosol] + Melibiose [cytosol]. Melibiose transport in via symport (periplasm), no gene assigned.
- Melibiose [cytosol] + H+ [periplasm] → H+ [cytosol] + Melibiose [periplasm]. Melibiose transport in via antiport (periplasm), encoded by WP_007019012.1.

Genes: WP_007018658.1, WP_007018582.1, WP_007019012.1, WP_040297426.1, WP_007018917.1, WP_007018134.1, WP_007018349.1, WP_007018350.1, WP_007018351.1, WP_007016599.1, WP_083771861.1, WP_007018331.1, WP_007018313.1, WP_007018341.1, WP_007016998.1, WP_040297585.1, WP_083771879.1, WP_007016291.1, WP_007018436.1, WP_007017806.1, WP_007019076.1, WP_083771924.1, WP_007017407.1, WP_007017237.1, WP_007017352.1, WP_007017162.1, WP_007017699.1, WP_007017270.1, WP_007017037.1, WP_007017589.1, WP_007016826.1, WP_007017329.1, WP_007017330.1, WP_040297638.1, WP_007017328.1, WP_007018221.1, WP_007017238.1

Subsystem: Transport, Inner Membrane